Organism: Chenopodium quinoa
Source: MapMan bin assignment (PLAZA 5.0)

Sensing and signalling (10):
- AUR62010526
- AUR62010804
- AUR62030983
- LOC110694822 (serine/threonine-protein kinase HT1-like)
- LOC110698568 (serine/threonine-protein kinase SRK2E)
- LOC110700410 (serine/threonine-protein kinase STY8-like)
- LOC110702575 (protein DETOXIFICATION 56-like)
- LOC110704981 (serine/threonine-protein kinase SRK2E-like)
- LOC110711070 (serine/threonine-protein kinase HT1-like)
- LOC110722655 (serine/threonine-protein kinase HT1-like)

MapMan bin: External stimuli response > carbon dioxide
Identifier: 26.2
Parent bin: External stimuli response
Child terms with annotated genes: External stimuli response > carbon dioxide > sensing and signalling (10)
